Organism: Aquitalea aquatica. Proteins placed by automatic annotation (unreviewed entries).

Sub-pathway: 7,8-diaminononanoate from 8-amino-7-oxononanoate (SAM route)
Step 1 of 1: adenosylmethionine--8-amino-7-oxononanoate transaminase (EC 2.6.1.62). Genes: bioA (H2Z84_16280, A0A838Y5G5)
  (8S)-8-amino-7-oxononanoate + S-adenosyl-L-methionine = S-adenosyl-4-methylsulfanyl-2-oxobutanoate + (7R,8S)-7,8-diammoniononanoate [RHEA:16861]

Sub-pathway: biotin from 7,8-diaminononanoate
Step 1 of 2: dethiobiotin synthase (EC 6.3.3.3). Genes: bioD (H2Z84_02970, A0A838Y996)
  (7R,8S)-7,8-diammoniononanoate + CO2 + ATP = (4R,5S)-dethiobiotin + ADP + phosphate + 3 H(+) [RHEA:15805]
Step 2 of 2: biotin synthase (EC 2.8.1.6). Genes: bioB (H2Z84_15360, A0A838Y7A7)
  (4R,5S)-dethiobiotin + (sulfur carrier)-SH + 2 reduced [2Fe-2S]-[ferredoxin] + 2 S-adenosyl-L-methionine = (sulfur carrier)-H + biotin + 2 5'-deoxyadenosine + 2 L-methionine + 2 oxidized [2Fe-2S]-[ferredoxin] [RHEA:22060]

Not placed at a step:
Member: malonyl-[acyl-carrier protein] O-methyltransferase (EC 2.1.1.197). Genes: bioC (H2Z84_15380, A0A838Y8Q5)
  malonyl-[ACP] + S-adenosyl-L-methionine = malonyl-[ACP] methyl ester + S-adenosyl-L-homocysteine [RHEA:17105]
Member: 8-amino-7-oxononanoate synthase (EC 2.3.1.47). Genes: bioF (H2Z84_15365, A0A838YB40)
  6-carboxyhexanoyl-[ACP] + L-alanine + H(+) = (8S)-8-amino-7-oxononanoate + holo-[ACP] + CO2 [RHEA:42288]
Member: pimeloyl-[acyl-carrier protein] methyl ester esterase (EC 3.1.1.85). Genes: bioH (H2Z84_15375, A0A838YGM5)
  6-carboxyhexanoyl-[ACP] methyl ester + H2O = 6-carboxyhexanoyl-[ACP] + methanol + H(+) [RHEA:42700]

Pathway: biotin biosynthesis (cofactor biosynthesis) in Aquitalea aquatica.
